Lipopolysaccharide biosynthesis in unclassified Sutterellaceae (metagenomic species pangenome msp_1958)
Subsystem of Gut microbiome atlas model msp_1958, a genome-scale metabolic model of unclassified Sutterellaceae (metagenomic species pangenome msp_1958). It holds 15 reactions.
The model file names no subsystems; reactions are grouped by the subsystem or pathway that their identifiers have in BiGG, VMH, KEGG or MetaCyc, so a group may be only a fragment of its pathway.

- H2O + Phosphoenolpyruvate + D-Arabinose5-phosphate => Phosphate + H+ + 3-Deoxy-D-manno-octulosonate8-phosphate in the cytosol. 2-Dehydro-3-deoxy-D-octonate-8-phosphate (EC 2.5.1.55, 4.1.2.16), no gene assigned.
- H2O + 3-Deoxy-D-manno-octulosonate8-phosphate => Phosphate + H+ + KDO in the cytosol. 3-Deoxy-D-manno-octulosonate-8-phosphate 8-phosphohydrolase (EC 3.1.3.45), no gene assigned.
- CTP + KDO => PPi + CMP-KDO in the cytosol. CTP:3-deoxy-D-manno-octulosonate cytidylyltransferase (EC 2.7.7.38), no gene assigned.
- CMP-KDO + Lipid IV(A) <=> CMP + KDO-lipid IV(A) in the cytosol. 3-deoxy-D-manno-octulosonic acid transferase (EC 2.-.-.-), no gene assigned.
- CMP-KDO + KDO-lipid IV(A) <=> CMP + kdo2-lipid iva in the cytosol. 3-deoxy-D-manno-octulosonic acid transferase (EC 2.-.-.-), no gene assigned.
- kdo2-lipid iva + Dodecanoyl-ACP => Lauroyl-KDO2-lipid IV(A) + ACP in the cytosol. Endotoxin Synthesis (lauroyl transferase) (EC 2.3.1.-), no gene assigned.
- Sedoheptulose7-phosphate <=> D-Glycero-D-manno-heptose7-phosphate in the cytosol. sedoheptulose 7-phosphate isomerase (EC 5.-.-.-), no gene assigned.
- ATP + D-Glycero-D-manno-heptose7-phosphate => ADP + D-Glycero-D-manno-heptose1-7-bisphosphate in the cytosol. D-glycero-D-manno-heptose 7-phosphate kinase (EC 2.7.-.-, 2.7.1.-), no gene assigned.
- H2O + D-Glycero-D-manno-heptose1-7-bisphosphate => Phosphate + H+ + D-Glycero-D-manno-heptose1-phosphate in the cytosol. D-glycero-D-manno-heptose 1,7-bisphosphate phosphatase (EC 3.1.-.-), no gene assigned.
- UDP-N-acetylglucosamine + HMA => UDP-3-O-(beta-hydroxymyristoyl)-N-acetylglucosamine + ACP in the cytosol. (R)-3-Hydroxytetradecanoly-[acyl-carrier-protein]:UDP-N-acetyl- (EC 2.3.1.129), no gene assigned.
- H2O + UDP-3-O-(beta-hydroxymyristoyl)-N-acetylglucosamine => Acetate + UDP-3-O-(beta-hydroxymyristoyl)-D-glucosamine in the cytosol. UDP-3-O-acetylglucosamine deacetylase (EC 3.5.1.-), no gene assigned.
- UDP-3-O-(beta-hydroxymyristoyl)-D-glucosamine + HMA => H+ + UDP-2,3-bis(3-hydroxytetradecanoyl)glucosamine + ACP in the cytosol. UDP-3-O-(3-hydroxymyristoyl)glucosamine acyltransferase (EC 2.3.1.-), no gene assigned.
- H2O + UDP-2,3-bis(3-hydroxytetradecanoyl)glucosamine => UMP + Lipid X in the cytosol. UDP-2,3-bis(3-hydroxytetradecanoyl)glucosamine diphosphatase (EC 3.6.1.-), no gene assigned.
- UDP-2,3-bis(3-hydroxytetradecanoyl)glucosamine + Lipid X <=> UDP + Lipid A disaccharide in the cytosol. UDP-2,3-bis(3-hydroxytetradecanoyl)-beta-D-glucosamine:2,3-bis-(3- (EC 2.4.1.182), no gene assigned.
- ATP + Lipid A disaccharide => ADP + Lipid IV(A) in the cytosol. ATP:2,3,2',3'-tetrakis(3-hydroxytetradecanoyl)-D-glucosaminyl-beta- (EC 2.7.1.130), no gene assigned.